N-acetylmuramate degradation in Aquibacillus halophilus

Class: Amino-sugar metabolism. Proteins placed by automatic annotation (unreviewed entries).

Member: N-acetylmuramic acid 6-phosphate etherase (EC 4.2.1.126). Genes: murQ (GH741_01110, A0A6A8DBN4)
  N-acetyl-D-muramate 6-phosphate + H2O = N-acetyl-D-glucosamine 6-phosphate + (R)-lactate [RHEA:26410]
